External stimuli response > biotic stress > pathogen effector > ETI (effector-triggered immunity) network
Ostreococcus lucimarinus, MapMan bin assignment (Mercator4 X4, Ensembl Plants 39)

Identifier: 26.6.2.2
Parent bin: External stimuli response > biotic stress > pathogen effector
Child terms with annotated genes: External stimuli response > biotic stress > pathogen effector > ETI (effector-triggered immunity) network > SGT1 co-regulator (1); External stimuli response > biotic stress > pathogen effector > ETI (effector-triggered immunity) network > RAR1 co-regulator (1); External stimuli response > biotic stress > pathogen effector > ETI (effector-triggered immunity) network > SOBER/TIPSY suppressor (1)

External stimuli response > biotic stress > pathogen effector > ETI (effector-triggered immunity) network > SGT1 co-regulator (1):
- OSTLU_4906 (hypothetical protein)

External stimuli response > biotic stress > pathogen effector > ETI (effector-triggered immunity) network > RAR1 co-regulator (1):
OSTLU_50937

External stimuli response > biotic stress > pathogen effector > ETI (effector-triggered immunity) network > SOBER/TIPSY suppressor (1):
- OSTLU_32853 (hypothetical protein)
